Protein biosynthesis > ribosome biogenesis > small ribosomal subunit (SSU) > SSU proteome > component RPS27a
Oryza brachyantha, MapMan bin assignment (PLAZA 5.0)

Identifier: 17.1.3.1.29
Parent bin: Protein biosynthesis > ribosome biogenesis > small ribosomal subunit (SSU) > SSU proteome

Genes assigned to this bin (3):
- LOC102707815 (ubiquitin-40S ribosomal protein S27a-1)
- LOC102702095 (ubiquitin-40S ribosomal protein S27a)
- LOC102701111 (ubiquitin-40S ribosomal protein S27a-like)
